MapMan bin: RNA biosynthesis > RNA polymerase II-dependent transcription > transcription co-activation > SAGA complex > HAT histone acetyltransferase module > component GCN5/ADA4
Species: Arabidopsis thaliana
Database: MapMan bin assignment (PLAZA 5.0)
Identifier: 15.3.4.3.1.1
Parent bin: RNA biosynthesis > RNA polymerase II-dependent transcription > transcription co-activation > SAGA complex > HAT histone acetyltransferase module

Genes assigned to this bin (1):
- HAG1 (histone acetyltransferase of the GNAT family 1)
